# Butanoate metabolism - Alteromonas ulvae
KEGG pathway auv00650
Organism: Alteromonas ulvae (Prokaryotes > Bacteria > other Gammaproteobacteria > Alteromonas)
Projected from a reference pathway through KEGG orthologs, so not all of it need apply to this organism.
Only part of this genome's gene assignments is listed here.
Class: Metabolism > Carbohydrate metabolism

Ketone body biosynthesis, acetyl-CoA => acetoacetate/3-hydroxybutyrate/acetone (module M00088, partly present):
1) Acetyl-CoA <=> Acetoacetyl-CoA. 2 Acetyl-CoA <=> CoA + Acetoacetyl-CoA (R00238, EC 2.3.1.9). Catalysed by acetyl-CoA C-acetyltransferase: ACOJR9_08310.
2) Acetoacetyl-CoA + Acetyl-CoA => (S)-3-Hydroxy-3-methylglutaryl-CoA. Reaction R01978.
3) (S)-3-Hydroxy-3-methylglutaryl-CoA => Acetoacetate + Acetyl-CoA. (S)-3-Hydroxy-3-methylglutaryl-CoA <=> Acetyl-CoA + Acetoacetate (R01360, EC 4.1.3.4). Catalysed by hydroxymethylglutaryl-CoA lyase: ACOJR9_08280.
4) Acetoacetate <=> (R)-3-Hydroxybutanoate. (R)-3-Hydroxybutanoate + NAD+ <=> Acetoacetate + NADH + H+ (R01361, EC 1.1.1.30). Catalysed by 3-hydroxybutyrate dehydrogenase: ACOJR9_07100.
5) From the product of step 3: Acetoacetate => Acetone. Reaction R01366.

Further reactions:
- Succinate semialdehyde => Succinate. Succinate semialdehyde + NAD+ + H2O <=> Succinate + NADH + H+ (R00713, EC 1.2.1.16). Catalysed by succinate-semialdehyde dehydrogenase / glutarate-semialdehyde dehydrogenase: ACOJR9_18340.
- Succinate semialdehyde => Succinate. Succinate semialdehyde + NADP+ + H2O <=> Succinate + NADPH + H+ (R00714, EC 1.2.1.16, 1.2.1.79). Catalysed by succinate-semialdehyde dehydrogenase / glutarate-semialdehyde dehydrogenase: ACOJR9_18340.
- Acetoacetate <=> Acetoacetyl-CoA. Succinyl-CoA + Acetoacetate <=> Succinate + Acetoacetyl-CoA (R00410, EC 2.8.3.5). Catalysed by 3-oxoacid CoA-transferase subunit A: ACOJR9_09620; 3-oxoacid CoA-transferase subunit B: ACOJR9_09615.
- Succinate <=> Fumarate. Quinone + Succinate <=> Hydroquinone + Fumarate (R02164, EC 1.3.5.1). Catalysed by succinate dehydrogenase flavoprotein subunit: sdhA (ACOJR9_09355); succinate dehydrogenase iron-sulfur subunit: ACOJR9_09360; succinate dehydrogenase membrane anchor subunit: sdhD (ACOJR9_09350).
- Pyruvate => (S)-2-Acetolactate. (S)-2-Acetolactate + CO2 <=> 2 Pyruvate (R00226, EC 2.2.1.6). Catalysed by acetolactate synthase I/II/III large subunit: ACOJR9_02260, ACOJR9_17545; acetolactate synthase I/III small subunit: ilvN (ACOJR9_02265).
- Crotonoyl-CoA => Butanoyl-CoA. Butanoyl-CoA + NAD+ <=> Crotonoyl-CoA + NADH + H+ (R01171, EC 1.3.1.44). Catalysed by enoyl-[acyl-carrier protein] reductase / trans-2-enoyl-CoA reductase (NAD+): fabV (ACOJR9_16150).
- Crotonoyl-CoA <=> (S)-3-Hydroxybutanoyl-CoA. (S)-3-Hydroxybutanoyl-CoA <=> Crotonoyl-CoA + H2O (R03026, EC 4.2.1.17). Catalysed by 3-hydroxyacyl-CoA dehydrogenase / enoyl-CoA hydratase / 3-hydroxybutyryl-CoA epimerase: fadJ (ACOJR9_05995); 3-hydroxyacyl-CoA dehydrogenase / enoyl-CoA hydratase / 3-hydroxybutyryl-CoA epimerase / enoyl-CoA isomerase: fadB (ACOJR9_02915).
- (S)-3-Hydroxybutanoyl-CoA <=> Acetoacetyl-CoA. (S)-3-Hydroxybutanoyl-CoA + NAD+ <=> Acetoacetyl-CoA + NADH + H+ (R01975, EC 1.1.1.35). Catalysed by 3-hydroxyacyl-CoA dehydrogenase / enoyl-CoA hydratase / 3-hydroxybutyryl-CoA epimerase: fadJ; 3-hydroxyacyl-CoA dehydrogenase / enoyl-CoA hydratase / 3-hydroxybutyryl-CoA epimerase / enoyl-CoA isomerase: fadB; 3-hydroxyacyl-CoA dehydrogenase: ACOJR9_11225.
- (S)-3-Hydroxybutanoyl-CoA <=> (R)-3-Hydroxybutanoyl-CoA (R03276, EC 5.1.2.3). Catalysed by 3-hydroxyacyl-CoA dehydrogenase / enoyl-CoA hydratase / 3-hydroxybutyryl-CoA epimerase: fadJ; 3-hydroxyacyl-CoA dehydrogenase / enoyl-CoA hydratase / 3-hydroxybutyryl-CoA epimerase / enoyl-CoA isomerase: fadB.
- Glutaconyl-1-CoA => Crotonoyl-CoA. Glutaconyl-1-CoA <=> Crotonoyl-CoA + CO2 (R03028, EC 1.3.8.6, 7.2.4.5). Catalysed by carboxybiotin decarboxylase: ACOJR9_05355.
